Organism: Glycine max
Source: MapMan bin assignment (PLAZA 5.0)

Genes assigned to this bin (3):
- LOC100813344 (alpha-xylosidase 1)
- LOC100808526 (alpha-xylosidase 1)
- LOC100816950 (alpha-xylosidase 1)

MapMan bin: Cell wall organisation > hemicellulose > xyloglucan > modification and degradation > 1,6-alpha-xylosidase
Identifier: 21.2.1.2.5
Parent bin: Cell wall organisation > hemicellulose > xyloglucan > modification and degradation
